# CCKAR
Organism: Canis lupus familiaris
Protein name: Cholecystokinin receptor type A

Ligands in cell-cell communication lists:
1. CCK (Cholecystokinins): listed by ConnectomeDB2025; inferred from the human pair; PMID 10400673, 10595537, 11300760, 9006937, 9603948